One subsystem of Gut microbiome atlas model msp_0402, a genome-scale metabolic model of unclassified Lachnoclostridium (metagenomic species pangenome msp_0402): 20 reactions.
The model file names no subsystems; reactions are grouped by the subsystem or pathway that their identifiers have in BiGG, VMH, KEGG or MetaCyc, so a group may be only a fragment of its pathway.

1. UDPglucose 4-epimerase, EC 5.1.3.2
   UDP-glucose ⇌ UDP-galactose  (cytosol)

2. UDP-D-galactopyranose furanomutase, EC 5.4.99.9
   UDP-galactose ⇌ UDP-D-galacto-1,4-furanose  (cytosol)

3. UDPglucose:alpha-D-galactose-1-phosphate uridylyltransferase, EC 2.7.7.12
   UDP-glucose + D-Galactose 1-phosphate ⇌ UDP-galactose + Glucose-1-phosphate  (cytosol)

4. Galactosylglycerol galactohydrolase, EC 3.2.1.22
   H2O + Galactosylglycerol → Glycerol + Galactose  (cytosol)

5. ATP:D-galactose 1-phosphotransferase, EC 2.7.1.6
   ATP + Galactose → ADP + D-Galactose 1-phosphate  (cytosol)

6. 1-alpha-D-Galactosyl-myo-inositol galactohydrolase, EC 3.2.1.22
   H2O + Galactinol → Galactose + L-Inositol  (cytosol)

7. Epimelibiose galactohydrolase, EC 3.2.1.22
   H2O + Epimelibiose → Galactose + D-Mannose  (cytosol)

8. Melibiitol galactohydrolase, EC 3.2.1.22
   H2O + Melibiitol → Galactose + Sorbitol  (cytosol)

9. D-Galactonate hydro-lyase, EC 4.2.1.6
   D-Galactonate → H2O + 2-Dehydro-3-deoxy-D-galactonate  (cytosol)

10. ATP:D-tagatose-6-phosphate 1-phosphotransferase, EC 2.7.1.11, 2.7.1.144, 2.7.1.145, 2.7.1.56
   ATP + D-Tagatose 6-phosphate → ADP + D-Tagatose 1,6-biphosphate  (cytosol)

11. D-Tagatose 1,6-bisphosphate triosephosphate lyase, EC 4.1.2.40
   D-Tagatose 1,6-biphosphate ⇌ Glycerone-phosphate + Glyceraldehyde3-phosphate  (cytosol)

12. ITP:D-Tagatose 6-phosphate 1-phosphotransferase, EC 2.7.1.11
   ITP + D-Tagatose 6-phosphate ⇌ IDP + D-Tagatose 1,6-biphosphate  (cytosol)

13. CTP:D-Tagatose 6-phosphate 1-phosphotransferase, EC 2.7.1.11
   CTP + D-Tagatose 6-phosphate → CDP + D-Tagatose 1,6-biphosphate  (cytosol)

14. UTP:D-Tagatose 6-phosphate 1-phosphotransferase, EC 2.7.1.11
   UTP + D-Tagatose 6-phosphate → UDP + D-Tagatose 1,6-biphosphate  (cytosol)

15. a-galactosidase (stachyose), EC 3.2.1.22
   H2O + Stachyose → Galactose + Melitose  (cytosol)

16. Raffinose galactohydrolase, EC 3.2.1.22
   H2O + Melitose → Sucrose + Galactose  (cytosol)

17. alpha-D-Glucoside glucohydrolase, EC 3.2.1.20, 3.2.1.26, 3.2.1.48
   H2O + Sucrose → D-Glucose + D-Fructose  (cytosol)

18. rxn03838, EC 3.2.1.22
   H2O + Manninotriose → Galactose + Melibiose  (cytosol)

19. alpha-D-Glucoside glucohydrolase, EC 3.2.1.20, 3.2.1.22
   H2O + Melibiose → D-Glucose + Galactose  (cytosol)

20. Protein-N(pai)-phosphohistidine:N-Acetyl-D-galactosamine, EC 2.7.1.69
   H+ + N-Acetyl-D-chondrosamine + Protein N-pros-phosphohistidine → N-Acetyl-D-galactosamine 6-phosphate + Protein histidine  (cytosol)

Subsystem: Galactose metabolism